A KEGG organism pathway
Organism: Bifidobacterium actinocoloniiforme (Prokaryotes > Bacteria > Actinomycetota > Bifidobacterium)
Projected from a reference pathway through KEGG orthologs, so not all of it need apply to this organism.

[Reactions]
- L-Leucine <=> 4-Methyl-2-oxopentanoate. L-Leucine + 2-Oxoglutarate <=> 4-Methyl-2-oxopentanoate + L-Glutamate (R01090, EC 2.6.1.42). Catalysed by branched-chain amino acid aminotransferase: AB656_02460.
- Enzyme N6-(dihydrolipoyl)lysine => Enzyme N6-(lipoyl)lysine. Enzyme N6-(dihydrolipoyl)lysine + NAD+ <=> Enzyme N6-(lipoyl)lysine + NADH + H+ (R07618, EC 1.8.1.4). Catalysed by dihydrolipoyl dehydrogenase: AB656_03295.
- Propanoyl-CoA => (S)-Methylmalonyl-CoA. ATP + Propanoyl-CoA + HCO3- <=> ADP + Orthophosphate + (S)-Methylmalonyl-CoA (R01859, EC 6.4.1.3). Catalysed by propionyl-CoA carboxylase beta subunit: AB656_06620.
- L-Valine <=> 3-Methyl-2-oxobutanoic acid. L-Valine + 2-Oxoglutarate <=> 3-Methyl-2-oxobutanoic acid + L-Glutamate (R01214, EC 2.6.1.42). Catalysed by branched-chain amino acid aminotransferase: AB656_02460.
- L-Isoleucine <=> (S)-3-Methyl-2-oxopentanoic acid. L-Isoleucine + 2-Oxoglutarate <=> (S)-3-Methyl-2-oxopentanoic acid + L-Glutamate (R02199, EC 2.6.1.42). Catalysed by branched-chain amino acid aminotransferase: AB656_02460.

Name of this pathway: Valine, leucine and isoleucine degradation - Bifidobacterium actinocoloniiforme
KEGG pathway bact00280
Class: Metabolism > Amino acid metabolism
